L-cysteine biosynthesis in Crypturellus soui

Class: Amino-acid biosynthesis. Proteins placed by automatic annotation (unreviewed entries).

Sub-pathway: L-cysteine from L-homocysteine and L-serine
Step 2 of 2: cystathionine gamma-lyase (EC 4.4.1.1); homocysteine desulfhydrase (EC 4.4.1.2). Genes: Cth (CRYSOU_R11641, A0A7K4JX84)
  L,L-cystathionine + H2O = 2-oxobutanoate + L-cysteine + NH4(+) [RHEA:14005]
  L-homocysteine + H2O = 2-oxobutanoate + hydrogen sulfide + NH4(+) + H(+) [RHEA:14501]
  L-cysteine + H2O = hydrogen sulfide + pyruvate + NH4(+) + H(+) [RHEA:24931]
  L-homoserine = 2-oxobutanoate + NH4(+) [RHEA:24923]
  L-selenocystathionine + H2O = L-selenocysteine + 2-oxobutanoate + NH4(+) [RHEA:31151]
